Proline degradation in Candidatus Thiodiazotropha CDECU1

Genome GCF_963455295.1 (Gammaproteobacteria); 2 of 2 orthologous groups present.

- AdhE, Succinate-semialdehyde dehydrogenase (COG1012; EC 1.2.1.16): R2K28_RS05925 (WP_316368444.1, 506 aa), R2K28_RS11115 (WP_316364393.1, 969 aa), R2K28_RS18045 (WP_316366649.1, 481 aa), R2K28_RS19625 (WP_316367143.1, 486 aa)
  (1) succinate semialdehyde + NADP(+) + H2O = succinate + NADPH + 2 H(+). (2) succinate semialdehyde + NAD(+) + H2O = succinate + NADH + 2 H(+)
- PutA, Proline dehydrogenase (COG0506; EC 1.5.5.2): R2K28_RS11115 (WP_316364393.1, 969 aa)
  L-proline + a quinone = (S)-1-pyrroline-5-carboxylate + a quinol + H(+)
